Organism: Varroa destructor. Proteins placed by automatic annotation (unreviewed entries).

Other members. Genes: LOC111251874 (A0A7M7KR35)

Pathway: phospholipid metabolism (lipid metabolism) in Varroa destructor.
